Selenocompound metabolism - Achromobacter denitrificans
KEGG pathway adt00450
Organism: Achromobacter denitrificans (Prokaryotes > Bacteria > Betaproteobacteria > Achromobacter)
The steps and any description are KEGG's general ones. This genome's genes are matched to them by orthology.
Class: Metabolism > Metabolism of other amino acids

[Reactions]
Hydrogen selenide => Selenophosphoric acid. ATP + Hydrogen selenide + H2O <=> AMP + Selenophosphoric acid + Orthophosphate (R03595, EC 2.7.9.3). Catalysed by selenide, water dikinase: APT56_01980.
L-Seryl-tRNA(Sec) + Selenophosphoric acid => L-Selenocysteinyl-tRNA(Sec). L-Seryl-tRNA(Sec) + Selenophosphoric acid <=> L-Selenocysteinyl-tRNA(Sec) + Orthophosphate (R08219, EC 2.9.1.1). Catalysed by L-seryl-tRNA(Ser) seleniumtransferase: APT56_01950.
Selenate => Adenylyl selenate. ATP + Selenate <=> Diphosphate + Adenylyl selenate (R04929, EC 2.7.7.4). Catalysed by sulfate adenylyltransferase subunit 1: APT56_07700; sulfate adenylyltransferase subunit 2: APT56_07695.
L-Selenocystathionine => Selenohomocysteine. L-Selenocystathionine + H2O <=> Selenohomocysteine + Ammonia + Pyruvate (R04941, EC 4.4.1.13). Catalysed by cysteine-S-conjugate beta-lyase: APT56_00120, APT56_00880, APT56_13185.
Selenohomocysteine => L-Selenomethionine. Selenohomocysteine + 5-Methyltetrahydropteroyltri-L-glutamate <=> L-Selenomethionine + Tetrahydropteroyltri-L-glutamate (R09365, EC 2.1.1.13, 2.1.1.14). Catalysed by 5-methyltetrahydrofolate--homocysteine methyltransferase: APT56_02695; 5-methyltetrahydropteroyltriglutamate--homocysteine methyltransferase: APT56_01505, APT56_08250.
L-Selenomethionine => Methaneselenol. L-Selenomethionine + H2O <=> Methaneselenol + Ammonia + 2-Oxobutanoate (R04770, EC 4.4.1.11). Catalysed by methionine-gamma-lyase: APT56_16425, APT56_18865.
L-Selenomethionine => Selenomethionyl-tRNA(Met). ATP + L-Selenomethionine + tRNA(Met) <=> AMP + Diphosphate + Selenomethionyl-tRNA(Met) (R04773, EC 6.1.1.10). Catalysed by methionyl-tRNA synthetase: metG (APT56_24845).
Selenite => Hydrogen selenide. Hydrogen selenide + 3 NADP+ + 3 H2O <=> Selenite + 3 NADPH + 5 H+ (R03596, EC 1.8.1.9). Catalysed by thioredoxin reductase (NADPH): APT56_05735.
Methylselenic acid => Methaneselenol. 2 NADPH + 2 H+ + Methylselenic acid <=> 2 NADP+ + 2 H2O + Methaneselenol (R09372, EC 1.8.1.9). Catalysed by thioredoxin reductase (NADPH): APT56_05735.
